# Cobalamin transport and metabolism - Chryseobacterium carnipullorum
KEGG pathway ccau04980
Organism: Chryseobacterium carnipullorum (Prokaryotes > Bacteria > Bacteroidota > Chryseobacterium)
Projected from a reference pathway through KEGG orthologs, so not all of it need apply to this organism.
Class: Organismal Systems > Digestive system

Interactions and regulation (reference wiring, genes placed by orthology)
EG346_12070 [MMAB] activates Cob(II)alamin by binding.
Cobamide coenzyme activates EG346_07635 [MUT]/EG346_18280 [MUT].
Cobamide coenzyme binds meaB.
meaB binds EG346_07635 [MUT]/EG346_18280 [MUT].

Genes
metH (EG346_03500): methionine synthase [K00548; EC 2.1.1.13]
EG346_03505: 5-methyltetrahydrofolate--homocysteine methyltransferase [K00548; EC 2.1.1.13]
EG346_12070: cob(I)yrinic acid a,c-diamide adenosyltransferase [K00798; EC 2.5.1.17]
EG346_07635: methylmalonyl-CoA mutase [K01847; EC 5.4.99.2]
EG346_18280: methylmalonyl-CoA mutase [K01847; EC 5.4.99.2]
meaB (EG346_07690): GTPase [K07588; EC 3.6.5.-]
